Protein homeostasis > ubiquitin-proteasome system > ubiquitin-fold protein conjugation > Cullin-based ubiquitylation complexes > CUL3-BTB E3 ubiquitin ligase complexes > BTB/POZ substrate adaptor activities > substate adaptor (BT)
Arabidopsis thaliana, MapMan bin assignment (PLAZA 5.0)

Identifier: 19.2.2.8.2.2.4
Parent bin: Protein homeostasis > ubiquitin-proteasome system > ubiquitin-fold protein conjugation > Cullin-based ubiquitylation complexes > CUL3-BTB E3 ubiquitin ligase complexes > BTB/POZ substrate adaptor activities

Genes assigned to this bin (5):
- BT1 (BTB and TAZ domain protein 1)
- BT2 (BTB and TAZ domain protein 2)
- BT3 (BTB and TAZ domain protein 3)
- BT4 (BTB and TAZ domain protein 4)
- BT5 (BTB and TAZ domain protein 5)
